A KEGG organism pathway
Organism: Methanothermus fervidus (Prokaryotes > Archaea > Methanobacteriota > Methanothermus)
Derived from the reference map by orthology, which does not show that the pathway is active here.

Genes:
- Mfer_0463: DNA primase [K02316; EC 2.7.7.101]
- Mfer_0917: RNase HII [K03470; EC 3.1.26.4]
- Mfer_0221: replicative DNA polymerase I [K02319; EC 2.7.7.7]
- Mfer_0904: replicative DNA polymerase I [K02319; EC 2.7.7.7]
- Mfer_1187: DNA polymerase II small subunit [K02323; EC 2.7.7.7]
- Mfer_0848: DNA polymerase II, large subunit DP2 [K02322; EC 2.7.7.7]
- Mfer_0045: MCM family protein [K10726; EC 5.6.2.3]
- Mfer_0604: DNA primase, small subunit [K02683; EC 2.7.7.102]
- Mfer_0605: DNA primase, large subunit [K18882]
- Mfer_0181: nucleic acid binding OB-fold tRNA/helicase-type [K07466]
- Mfer_1020: monomeric archaeal DNA polymerase sliding clamp [K04802]
- Mfer_0436: replication factor C small subunit [K04801]
- Mfer_0435: AAA ATPase [K04800]
- Mfer_0967: flap endonuclease 1 [K04799; EC 3.1.-.-]
- Mfer_0505: DNA ligase I, ATP-dependent Dnl1 [K10747; EC 6.5.1.1, 6.5.1.6, 6.5.1.7]

The pathway described above: DNA replication - Methanothermus fervidus
KEGG pathway mfv03030
Class: Genetic Information Processing > Replication and repair

A complex network of interacting proteins and enzymes is required for DNA replication. Generally, DNA replication follows a multistep enzymatic pathway. At the DNA replication fork, a DNA helicase (DnaB or MCM complex) precedes the DNA synthetic machinery and unwinds the duplex parental DNA in cooperation with the SSB or RPA. On the leading strand, replication occurs continuously in a 5 to 3 direction, whereas on the lagging strand, DNA replication occurs discontinuously by synthesis and joining of short Okazaki fragments. In prokaryotes, the leading strand replication apparatus consists of a DNA polymerase (pol III core), a sliding clamp (beta), and a clamp loader (gamma delta complex). The DNA primase (DnaG) is needed to form RNA primers. Normally, during replication of the lagging-strand DNA template, an RNA primer is removed either by an RNase H or by the 5 to 3 exonuclease activity of DNA pol I, and the DNA ligase joins the Okazaki fragments. In eukaryotes, three DNA polymerases (alpha, delta, and epsilon) have been identified. DNA primase forms a permanent complex with DNA polymerase alpha. PCNA and RFC function as a clamp and a clamp loader. FEN 1 and RNase H1 remove the RNA from the Okazaki fragments and DNA ligase I joins the DNA.
